Pathway: C5-Branched dibasic acid metabolism - Pyruvatibacter mobilis
KEGG pathway pmob00660
Organism: Pyruvatibacter mobilis (Prokaryotes > Bacteria > Alphaproteobacteria > Pyruvatibacter)
Projected from a reference pathway through KEGG orthologs, so not all of it need apply to this organism.
Class: Metabolism > Carbohydrate metabolism

Isoleucine biosynthesis, pyruvate => 2-oxobutanoate (module M00535, partly present)
(1) Pyruvate => (R)-2-Methylmalate. Reaction R07399. No gene is listed for this step.
(2) (R)-2-Methylmalate <=> 2-Methylmaleate. (R)-2-Methylmalate <=> 2-Methylmaleate + H2O (R03896, EC 4.2.1.35). Catalysed by 3-isopropylmalate/(R)-2-methylmalate dehydratase large subunit: leuC (HG718_14710); 3-isopropylmalate/(R)-2-methylmalate dehydratase small subunit: leuD (HG718_14715).
(3) 2-Methylmaleate <=> D-erythro-3-Methylmalate. 2-Methylmaleate + H2O <=> D-erythro-3-Methylmalate (R03898, EC 4.2.1.35). Catalysed by 3-isopropylmalate/(R)-2-methylmalate dehydratase large subunit: leuC; 3-isopropylmalate/(R)-2-methylmalate dehydratase small subunit: leuD.
(4) D-erythro-3-Methylmalate <=> 2-Oxobutanoate. 2-Oxobutanoate + CO2 + NADH + H+ <=> D-erythro-3-Methylmalate + NAD+ (R00994, EC 1.1.1.85). Catalysed by 3-isopropylmalate dehydrogenase: leuB (HG718_14730).

Further reactions
- Pyruvate => (S)-2-Acetolactate. (S)-2-Acetolactate + CO2 <=> 2 Pyruvate (R00226, EC 2.2.1.6). Catalysed by acetolactate synthase I/II/III large subunit: HG718_03440, HG718_09375, HG718_09850; acetolactate synthase I/III small subunit: ilvN (HG718_03445).
- Propanoyl-CoA + Glyoxylate <=> L-erythro-3-Methylmalyl-CoA (R00934, EC 4.1.3.24). Catalysed by malyl-CoA/(S)-citramalyl-CoA lyase: HG718_00970.
- L-erythro-3-Methylmalyl-CoA <=> 2-Methylfumaryl-CoA. L-erythro-3-Methylmalyl-CoA <=> 2-Methylfumaryl-CoA + H2O (R05076, EC 4.2.1.148). Catalysed by 2-methylfumaryl-CoA hydratase: HG718_14780.
- Itaconate <=> Itaconyl-CoA. ATP + Itaconate + CoA <=> ADP + Orthophosphate + Itaconyl-CoA (R02404, EC 6.2.1.5). Catalysed by succinyl-CoA synthetase alpha subunit: sucD (HG718_14890); succinyl-CoA synthetase beta subunit: sucC (HG718_14885).
- (3S)-Citramalyl-CoA <=> Pyruvate. (3S)-Citramalyl-CoA <=> Acetyl-CoA + Pyruvate (R00237, EC 4.1.3.25). Catalysed by malyl-CoA/(S)-citramalyl-CoA lyase: HG718_00970.
